MapMan bin: Protein biosynthesis > mRNA quality control > NMD Nonsense-Mediated Decay > SMG1C protein kinase complex > kinase component SMG1
Species: Triticum dicoccoides
Database: MapMan bin assignment (PLAZA 5.0)
Identifier: 17.3.2.2.1
Parent bin: Protein biosynthesis > mRNA quality control > NMD Nonsense-Mediated Decay > SMG1C protein kinase complex

Genes assigned to this bin (3):
- TRIDC4AG038710-17776
- TRIDC4AG038710-72141
- TRIDC4BG010630
